A KEGG organism pathway
Organism: Ancylobacter pratisalsi (Prokaryotes > Bacteria > Alphaproteobacteria > Ancylobacter)
Derived from the reference map by orthology, which does not show that the pathway is active here.

Genes:
* G3A50_06405: 5-formyltetrahydrofolate cyclo-ligase [K01934; EC 6.3.3.2]
* G3A50_06585: dihydrofolate reductase [K00287; EC 1.5.1.3]
* G3A50_07840: serine hydroxymethyltransferase [K00600; EC 2.1.2.1]
* G3A50_20860: serine hydroxymethyltransferase [K00600; EC 2.1.2.1]
* G3A50_06610: thymidylate synthase [K00560; EC 2.1.1.45]
* metH (G3A50_01770): methionine synthase [K00548; EC 2.1.1.13]

This pathway is Folate transport and metabolism - Ancylobacter pratisalsi.
KEGG pathway apra04981
Class: Organismal Systems > Digestive system
